Secondary metabolism > terpenoids > methylerythritol phosphate (MEP) pathway > 1-deoxy-d-xylulose 5-phosphate import > D-xylulose 5-phosphate transporter
Capsicum annuum, MapMan bin assignment (PLAZA 5.0)

Identifier: 9.1.2.1.2
Parent bin: Secondary metabolism > terpenoids > methylerythritol phosphate (MEP) pathway > 1-deoxy-d-xylulose 5-phosphate import

Genes assigned to this bin (1):
- CAN.G992.15
